Sphingolipid metabolism - Sinorhizobium chiapasense
KEGG pathway schp00600
Organism: Sinorhizobium chiapasense (Prokaryotes > Bacteria > Alphaproteobacteria > Sinorhizobium)
The steps and any description are KEGG's general ones. This genome's genes are matched to them by orthology.
Class: Metabolism > Lipid metabolism

## Reactions
* Digalactosylceramide => Galactosylceramide. Digalactosylceramide + H2O <=> Galactosylceramide + D-Galactose (R04019, EC 3.2.1.22). Catalysed by alpha-galactosidase: RB548_25050, RB548_25075.
* Sulfatide => Galactosylceramide. Sulfatide + H2O <=> Galactosylceramide + Sulfate (R04856, EC 3.1.6.1). Catalysed by arylsulfatase: RB548_07125, RB548_10135, RB548_11405, RB548_21415, RB548_26665, RB548_31450.
* Lactosylceramide => Glucosylceramide. Lactosylceramide + H2O <=> Glucosylceramide + D-Galactose (R03355, EC 3.2.1.23). Catalysed by beta-galactosidase: RB548_25020.
* Gangliotriaosylceramide-II3 sulfate => Lactosylceramide sulfate. Gangliotriaosylceramide-II3 sulfate + H2O <=> Lactosylceramide sulfate + N-Acetyl-D-galactosamine (R12963, EC 3.2.1.52). Catalysed by hexosaminidase: RB548_29140.
* Globoside => alpha-D-Galactosyl-(1->4)-beta-D-galactosyl-(1->4)-beta-D-glucosyl-(1<->1)-ceramide. alpha-D-Galactosyl-(1->4)-beta-D-galactosyl-(1->4)-beta-D-glucosyl-(1<->1)-ceramide + N-Acetyl-D-galactosamine <=> Globoside + H2O (R04184, EC 3.2.1.52). Catalysed by hexosaminidase: RB548_29140.
* alpha-D-Galactosyl-(1->4)-beta-D-galactosyl-(1->4)-beta-D-glucosyl-(1<->1)-ceramide => Lactosylceramide. alpha-D-Galactosyl-(1->4)-beta-D-galactosyl-(1->4)-beta-D-glucosyl-(1<->1)-ceramide + H2O <=> D-Galactose + Lactosylceramide (R03618, EC 3.2.1.22). Catalysed by alpha-galactosidase: RB548_25050, RB548_25075.
* N-Acetyl-D-galactosaminyl-(N-acetylneuraminyl)-D-galactosyl-D-glucosylceramide => GM3. N-Acetyl-D-galactosaminyl-(N-acetylneuraminyl)-D-galactosyl-D-glucosylceramide + H2O <=> GM3 + N-Acetyl-D-galactosamine (R04586, EC 3.2.1.52). Catalysed by hexosaminidase: RB548_29140.
* GA2 => Lactosylceramide. GA2 + H2O <=> Lactosylceramide + N-Acetyl-D-galactosamine (R03492, EC 3.2.1.52). Catalysed by hexosaminidase: RB548_29140.

## Other genes on the map
* RB548_01235: ceramide glucosyltransferase [K29114; EC 2.4.1.-]
